A KEGG organism pathway
Organism: Buttiauxella ferragutiae (Prokaryotes > Bacteria > Enterobacteria > Buttiauxella)
Genes are placed on KEGG's reference pathway by orthology. The organism may not use every step.

## Reactions
  Palmitoyl-CoA => Hexadecanoic acid. Palmitoyl-CoA + H2O <=> CoA + Hexadecanoic acid (R01274, EC 3.1.2.2, 3.1.2.20, 3.1.2.-). Catalysed by acyl-CoA thioesterase I: tesA (MNO13_18655); acyl-CoA thioesterase II: tesB (MNO13_18925); acyl-CoA thioesterase: yciA (MNO13_11670).

Name of this pathway: Biosynthesis of unsaturated fatty acids - Buttiauxella ferragutiae
KEGG pathway bft01040
Class: Metabolism > Lipid metabolism
